Pathway: Fatty acid elongation - Heterobasidion irregulare
KEGG pathway hir00062
Organism: Heterobasidion irregulare (Eukaryotes > Fungi > Basidiomycetes > Agaricomycetes)
Derived from the reference map by orthology, which does not show that the pathway is active here.
Only part of this genome's gene assignments is listed here.
Class: Metabolism > Lipid metabolism

Reactions:
  (3S)-3-Hydroxyacyl-CoA <=> trans-2,3-Dehydroacyl-CoA. (3S)-3-Hydroxyacyl-CoA <=> trans-2,3-Dehydroacyl-CoA + H2O (R02685, EC 4.2.1.17). Catalysed by enoyl-CoA hydratase: HETIRDRAFT_418283.
  trans-2,3-Dehydroacyl-CoA => Acyl-CoA. Acyl-CoA + NADP+ <=> trans-2,3-Dehydroacyl-CoA + NADPH + H+ (R07162, EC 1.3.1.38). Catalysed by mitochondrial enoyl-[acyl-carrier protein] reductase / trans-2-enoyl-CoA reductase: HETIRDRAFT_323520.
  (S)-Hydroxyhexanoyl-CoA <=> trans-Hex-2-enoyl-CoA. (S)-Hydroxyhexanoyl-CoA <=> trans-Hex-2-enoyl-CoA + H2O (R04749, EC 4.2.1.17). Catalysed by enoyl-CoA hydratase: HETIRDRAFT_418283.
  trans-Hex-2-enoyl-CoA => Hexanoyl-CoA. trans-Hex-2-enoyl-CoA + NADPH + H+ <=> Hexanoyl-CoA + NADP+ (R06985, EC 1.3.1.38). Catalysed by mitochondrial enoyl-[acyl-carrier protein] reductase / trans-2-enoyl-CoA reductase: HETIRDRAFT_323520.
  (S)-3-Hydroxyoctanoyl-CoA <=> trans-Oct-2-enoyl-CoA. (S)-3-Hydroxyoctanoyl-CoA <=> trans-Oct-2-enoyl-CoA + H2O (R04746, EC 4.2.1.17). Catalysed by enoyl-CoA hydratase: HETIRDRAFT_418283.
  trans-Oct-2-enoyl-CoA => Octanoyl-CoA. Octanoyl-CoA + NADP+ <=> trans-Oct-2-enoyl-CoA + NADPH + H+ (R03776, EC 1.3.1.38). Catalysed by mitochondrial enoyl-[acyl-carrier protein] reductase / trans-2-enoyl-CoA reductase: HETIRDRAFT_323520.
  (S)-Hydroxydecanoyl-CoA <=> trans-Dec-2-enoyl-CoA. (S)-Hydroxydecanoyl-CoA <=> trans-Dec-2-enoyl-CoA + H2O (R04744, EC 4.2.1.17). Catalysed by enoyl-CoA hydratase: HETIRDRAFT_418283.
  trans-Dec-2-enoyl-CoA => Decanoyl-CoA. Decanoyl-CoA + NADP+ <=> trans-Dec-2-enoyl-CoA + NADPH + H+ (R04753, EC 1.3.1.38). Catalysed by mitochondrial enoyl-[acyl-carrier protein] reductase / trans-2-enoyl-CoA reductase: HETIRDRAFT_323520.
  (S)-3-Hydroxydodecanoyl-CoA <=> 2-trans-Dodecenoyl-CoA. (S)-3-Hydroxydodecanoyl-CoA <=> 2-trans-Dodecenoyl-CoA + H2O (R04170, EC 4.2.1.17). Catalysed by enoyl-CoA hydratase: HETIRDRAFT_418283.
  2-trans-Dodecenoyl-CoA => Lauroyl-CoA. Lauroyl-CoA + NADP+ <=> 2-trans-Dodecenoyl-CoA + NADPH + H+ (R03856, EC 1.3.1.38). Catalysed by mitochondrial enoyl-[acyl-carrier protein] reductase / trans-2-enoyl-CoA reductase: HETIRDRAFT_323520.
  (S)-3-Hydroxytetradecanoyl-CoA <=> trans-Tetradec-2-enoyl-CoA. (S)-3-Hydroxytetradecanoyl-CoA <=> trans-Tetradec-2-enoyl-CoA + H2O (R04740, EC 4.2.1.17). Catalysed by enoyl-CoA hydratase: HETIRDRAFT_418283.
  trans-Tetradec-2-enoyl-CoA => Tetradecanoyl-CoA. Tetradecanoyl-CoA + NADP+ <=> trans-Tetradec-2-enoyl-CoA + NADPH + H+ (R03989, EC 1.3.1.38). Catalysed by mitochondrial enoyl-[acyl-carrier protein] reductase / trans-2-enoyl-CoA reductase: HETIRDRAFT_323520.
  (S)-3-Hydroxyhexadecanoyl-CoA <=> trans-Hexadec-2-enoyl-CoA. (S)-3-Hydroxyhexadecanoyl-CoA <=> trans-Hexadec-2-enoyl-CoA + H2O (R04738, EC 4.2.1.17). Catalysed by enoyl-CoA hydratase: HETIRDRAFT_418283.
  trans-Hexadec-2-enoyl-CoA => Palmitoyl-CoA. Palmitoyl-CoA + NADP+ <=> trans-Hexadec-2-enoyl-CoA + NADPH + H+ (R01278, EC 1.3.1.38). Catalysed by mitochondrial enoyl-[acyl-carrier protein] reductase / trans-2-enoyl-CoA reductase: HETIRDRAFT_323520.
  Palmitoyl-CoA => Hexadecanoic acid. Palmitoyl-CoA + H2O <=> CoA + Hexadecanoic acid (R01274, EC 3.1.2.22). Catalysed by palmitoyl-protein thioesterase: HETIRDRAFT_476686.
  Very-long-chain 3-oxoacyl-CoA => Very-long-chain (3R)-3-hydroxyacyl-CoA. Very-long-chain (3R)-3-hydroxyacyl-CoA + NADP+ <=> Very-long-chain 3-oxoacyl-CoA + NADPH + H+ (R10826, EC 1.1.1.330). Catalysed by 17beta-estradiol 17-dehydrogenase / very-long-chain 3-oxoacyl-CoA reductase: HETIRDRAFT_127021.
  Very-long-chain (3R)-3-hydroxyacyl-CoA => Very-long-chain trans-2,3-dehydroacyl-CoA. Very-long-chain (3R)-3-hydroxyacyl-CoA <=> Very-long-chain trans-2,3-dehydroacyl-CoA + H2O (R10827, EC 4.2.1.134). Catalysed by very-long-chain (3R)-3-hydroxyacyl-CoA dehydratase: HETIRDRAFT_476130.
  Very-long-chain trans-2,3-dehydroacyl-CoA => Long-chain acyl-CoA. Very-long-chain acyl-CoA + NADP+ <=> Very-long-chain trans-2,3-dehydroacyl-CoA + NADPH + H+ (R10828, EC 1.3.1.93). Catalysed by very-long-chain enoyl-CoA reductase: HETIRDRAFT_54691.
